L-leucine biosynthesis in Natronoflexus pectinivorans

Class: Amino-acid biosynthesis. Proteins placed by automatic annotation (unreviewed entries).

Sub-pathway: L-leucine from 3-methyl-2-oxobutanoate
Step 1 of 4: 2-isopropylmalate synthase (EC 2.3.3.13). Genes: leuA (EV194_101513, A0A4R2GQ84)
  3-methyl-2-oxobutanoate + acetyl-CoA + H2O = (2S)-2-isopropylmalate + CoA + H(+) [RHEA:21524]
Step 2 of 4: 3-isopropylmalate dehydratase (EC 4.2.1.33). Genes: leuD (EV194_101511, A0A4R2GP87), leuC (EV194_101512, A0A4R2GPC1)
  (2R,3S)-3-isopropylmalate = (2S)-2-isopropylmalate [RHEA:32287]
Step 3 of 4: 3-isopropylmalate dehydrogenase (EC 1.1.1.85). Genes: leuB (EV194_101509, A0A4R2GNK1)
  (2R,3S)-3-isopropylmalate + NAD(+) = 4-methyl-2-oxopentanoate + CO2 + NADH [RHEA:32271]
Step 4 of 4: branched-chain-amino-acid transaminase (EC 2.6.1.42). Genes: EV194_101685 (A0A4V2RX18)
  L-isoleucine + 2-oxoglutarate = (S)-3-methyl-2-oxopentanoate + L-glutamate [RHEA:24801]
  L-valine + 2-oxoglutarate = 3-methyl-2-oxobutanoate + L-glutamate [RHEA:24813]
  L-leucine + 2-oxoglutarate = 4-methyl-2-oxopentanoate + L-glutamate [RHEA:18321]
